N(7)-methylguanine-tRNA biosynthesis in Aspergillus neoniger CBS 115656

Class: tRNA modification. Proteins placed by automatic annotation (unreviewed entries).

Member: tRNA (guanine(46)-N(7))-methyltransferase (EC 2.1.1.33). Genes: TRM8 (BO87DRAFT_325158, A0A318YYY2)
  guanosine(46) in tRNA + S-adenosyl-L-methionine = N(7)-methylguanosine(46) in tRNA + S-adenosyl-L-homocysteine [RHEA:42708]
Other members. Genes: BO87DRAFT_329687 (A0A318YY85)
